purine deoxyribonucleosides degradation II in Minicystis rosea
Subsystem of Minicystis-rosea (paromita98/RECONSTRUCTION-OF-GENOME-SCALE-METABOLIC-MODEL), a genome-scale metabolic model of Minicystis rosea. It holds 13 reactions and 4 genes.

- H+ + H2O + Adenosine => NH3 + Inosine in the cytosol. Adenosine aminohydrolase (EC 3.5.4.4), encoded by NZ_CP016211_1_10764941_10763973.
- Phosphate + Inosine <=> Ribose 1-phosphate + HYXN in the cytosol. inosine:phosphate alpha-D-ribosyltransferase (EC 2.4.2.1), encoded by NZ_CP016211_1_1709716_1709021 or NZ_CP016211_1_8798448_8799242.
- Phosphate + Deoxyinosine <=> HYXN + deoxyribose-1-phosphate in the cytosol. Deoxyinosine:orthophosphate ribosyltransferase (EC 2.4.2.2, 2.4.2.4), encoded by NZ_CP016211_1_1277712_1276417 or NZ_CP016211_1_1709716_1709021 or NZ_CP016211_1_8798448_8799242.
- Phosphate + Deoxyguanosine <=> Guanine + deoxyribose-1-phosphate in the cytosol. Deoxyguanosine:orthophosphate ribosyltransferase (EC 2.4.2.2, 2.4.2.4), encoded by NZ_CP016211_1_1277712_1276417 or NZ_CP016211_1_1709716_1709021 or NZ_CP016211_1_8798448_8799242.
- Phosphate + Guanosine <=> Ribose 1-phosphate + Guanine in the cytosol. guanosine:phosphate alpha-D-ribosyltransferase (EC 2.4.2.1), encoded by NZ_CP016211_1_1709716_1709021 or NZ_CP016211_1_8798448_8799242.
- Phosphate + Adenosine <=> Adenine + Ribose 1-phosphate in the cytosol. Adenosine:phosphate alpha-D-ribosyltransferase (EC 2.4.2.1), encoded by NZ_CP016211_1_1709716_1709021 or NZ_CP016211_1_8798448_8799242.
- Phosphate + Deoxyadenosine <=> Adenine + deoxyribose-1-phosphate in the cytosol. Deoxyadenosine:orthophosphate ribosyltransferase (EC 2.4.2.1), encoded by NZ_CP016211_1_1709716_1709021 or NZ_CP016211_1_8798448_8799242.
- Phosphate + Deoxyuridine <=> Uracil + deoxyribose-1-phosphate in the cytosol. deoxyuridine:orthophosphate 2-deoxy-D-ribosyltransferase (EC 2.4.2.2, 2.4.2.4), encoded by NZ_CP016211_1_1277712_1276417 or NZ_CP016211_1_1709716_1709021 or NZ_CP016211_1_8798448_8799242.
- Phosphate + Nebularine <=> Ribose 1-phosphate + Purine in the cytosol. purine-nucleoside:phosphate ribosyltransferase (EC 2.4.2.1), encoded by NZ_CP016211_1_1709716_1709021 or NZ_CP016211_1_8798448_8799242.
- Phosphate + N-Ribosylnicotinamide => H+ + Nicotinamide + Ribose 1-phosphate in the cytosol. N-Ribosylnicotinamide:orthophosphate ribosyltransferase (EC 2.4.2.1), encoded by NZ_CP016211_1_1709716_1709021 or NZ_CP016211_1_8798448_8799242.
- Phosphate + Nicotinate D-ribonucleoside => H+ + Ribose 1-phosphate + Niacin in the cytosol. Nicotinate D-ribonucleoside:orthophosphate ribosyltransferase (EC 2.4.2.1), encoded by NZ_CP016211_1_1709716_1709021 or NZ_CP016211_1_8798448_8799242.
- Phosphate + Xanthosine => Ribose 1-phosphate + XAN in the cytosol. Xanthosine:orthophosphate ribosyltransferase (EC 2.4.2.1), encoded by NZ_CP016211_1_1709716_1709021 or NZ_CP016211_1_8798448_8799242.
- H+ + H2O + Deoxyadenosine => NH3 + Deoxyinosine in the cytosol. Deoxyadenosine aminohydrolase (EC 3.5.4.4), encoded by NZ_CP016211_1_10764941_10763973.

Genes: NZ_CP016211_1_10764941_10763973, NZ_CP016211_1_1709716_1709021, NZ_CP016211_1_8798448_8799242, NZ_CP016211_1_1277712_1276417